Siroheme biosynthesis in Billgrantia gudaonensis

Class: Porphyrin-containing compound metabolism. Proteins placed by automatic annotation (unreviewed entries).

Other members. Genes: SAMN04487954_102221 (A0A1G8PWM1), SAMN04487954_11294 (A0A1G8ZQB5)
